Starch and sucrose metabolism - Lactobacillus gasseri ATCC 33323
KEGG pathway lga00500
Organism: Lactobacillus gasseri ATCC 33323 (Prokaryotes > Bacteria > Bacilli > Lactobacillus)
Genes are placed on KEGG's reference pathway by orthology. The organism may not use every step.
Class: Metabolism > Carbohydrate metabolism

[Reactions]
  D-Glucose 1-phosphate => UDP-glucose. UTP + D-Glucose 1-phosphate <=> Diphosphate + UDP-glucose (R00289, EC 2.7.7.9). Catalysed by UTP--glucose-1-phosphate uridylyltransferase: LGAS_0702.
  D-Glucose 1-phosphate <=> D-Glucose 6-phosphate (R08639, EC 5.4.2.2). Catalysed by phosphoglucomutase: LGAS_1319.
  beta-D-Glucose 1-phosphate <=> D-Glucose 6-phosphate (R11310, EC 5.4.2.6). Catalysed by beta-phosphoglucomutase: LGAS_0217.
  D-Glucose 6-phosphate <=> D-Fructose 6-phosphate (R00771, EC 5.3.1.9). Catalysed by glucose-6-phosphate isomerase: LGAS_1256.
  alpha,alpha'-Trehalose 6-phosphate => D-Glucose + D-Glucose 6-phosphate. H2O + alpha,alpha'-Trehalose 6-phosphate <=> D-Glucose + D-Glucose 6-phosphate (R00837, EC 3.2.1.93). Catalysed by trehalose-6-phosphate hydrolase: LGAS_0533.
  Cellobiose => D-Glucose. Cellobiose + H2O <=> 2 D-Glucose (R00306, EC 3.2.1.21). Catalysed by beta-glucosidase: LGAS_0397.
  Cellobiose => 6-Phospho-beta-D-glucosyl-(1,4)-D-glucose. Protein N(pi)-phospho-L-histidine + Cellobiose <=> Protein histidine + 6-Phospho-beta-D-glucosyl-(1,4)-D-glucose (R11172, EC 2.7.1.205). Catalysed by cellobiose PTS system EIIA component: LGAS_0192; cellobiose PTS system EIIB component: LGAS_0194; cellobiose PTS system EIIC component: LGAS_0187, LGAS_0195, LGAS_0570, LGAS_1430, LGAS_1676, LGAS_1811, LGAS_1851.
  6-Phospho-beta-D-glucosyl-(1,4)-D-glucose => D-Glucose 6-phosphate + D-Glucose. 6-Phospho-beta-D-glucosyl-(1,4)-D-glucose + H2O <=> D-Glucose + D-Glucose 6-phosphate (R00839, EC 3.2.1.86). Catalysed by 6-phospho-beta-glucosidase: LGAS_0185, LGAS_0190, LGAS_0196, LGAS_1668, LGAS_1754.
  Cellodextrin => Cellobiose + D-Glucose. Cellodextrin + (n-2) H2O <=> (n-2) D-Glucose + Cellobiose (R02887, EC 3.2.1.21). Catalysed by beta-glucosidase: LGAS_0397.
  Starch <=> Dextrin + Maltose (R02112, EC 3.2.1.133). Catalysed by cyclomaltodextrinase / maltogenic alpha-amylase / neopullulanase: LGAS_0215.
  Maltose => D-Glucose. Maltose + H2O <=> 2 D-Glucose (R00028, EC 3.2.1.20). Catalysed by alpha-glucosidase: LGAS_0214, LGAS_1729.
  Maltose => D-Glucose + beta-D-Glucose 1-phosphate. Maltose + Orthophosphate <=> D-Glucose + beta-D-Glucose 1-phosphate (R01555, EC 2.4.1.8). Catalysed by maltose phosphorylase: LGAS_0216.
  Dextrin => D-Glucose. Dextrin + H2O <=> D-Glucose + Dextrin (R01791, EC 3.2.1.10). Catalysed by oligo-1,6-glucosidase: LGAS_0518.
  Cyclomaltodextrin => Maltodextrin. Cyclomaltodextrin + H2O <=> Maltodextrin (R03122, EC 3.2.1.54). Catalysed by cyclomaltodextrinase / maltogenic alpha-amylase / neopullulanase: LGAS_0215.
  Maltodextrin => Maltose. Maltodextrin + H2O <=> Maltose (R11262, EC 3.2.1.133). Catalysed by cyclomaltodextrinase / maltogenic alpha-amylase / neopullulanase: LGAS_0215.
  Sucrose => D-Glucose + D-Fructose. Sucrose + H2O <=> D-Fructose + D-Glucose (R00801, EC 3.2.1.10, 3.2.1.20, 3.2.1.26). Catalysed by oligo-1,6-glucosidase: LGAS_0518; alpha-glucosidase: LGAS_0214, LGAS_1729; beta-fructofuranosidase: LGAS_0399, LGAS_1779.
  D-Fructose => D-Fructose 6-phosphate. ATP + D-Fructose <=> ADP + D-Fructose 6-phosphate (R00760, EC 2.7.1.4). Catalysed by fructokinase: LGAS_0014.
  Sucrose => Sucrose 6-phosphate. Sucrose + Protein N(pi)-phospho-L-histidine <=> Sucrose 6-phosphate + Protein histidine (R00811, EC 2.7.1.211). Catalysed by sucrose PTS system EIIBCA or EIIBC component: LGAS_0398, LGAS_1778.
  Sucrose 6-phosphate => D-Fructose + D-Glucose 6-phosphate. Sucrose 6-phosphate + H2O <=> D-Fructose + D-Glucose 6-phosphate (R03921, EC 3.2.1.26). Catalysed by beta-fructofuranosidase: LGAS_0399, LGAS_1779.
  Isomaltose => D-Glucose. Isomaltose + H2O <=> alpha-D-Glucose + D-Glucose (R01718, EC 3.2.1.10). Catalysed by oligo-1,6-glucosidase: LGAS_0518.
  beta-D-Glucoside => D-Glucose. beta-D-Glucoside + H2O <=> D-Glucose + ROH (R03527, EC 3.2.1.21). Catalysed by beta-glucosidase: LGAS_0397.
